Ubiquinone and other terpenoid-quinone biosynthesis in unclassified Lachnospiraceae (metagenomic species pangenome msp_1819)
Subsystem of Gut microbiome atlas model msp_1819, a genome-scale metabolic model of unclassified Lachnospiraceae (metagenomic species pangenome msp_1819). It holds 6 reactions.
The model file names no subsystems; reactions are grouped by the subsystem or pathway that their identifiers have in BiGG, VMH, KEGG or MetaCyc, so a group may be only a fragment of its pathway.

- 2-Oxoglutarate + L-Tyrosine <=> L-Glutamate + p-hydroxyphenylpyruvate in the cytosol. L-Tyrosine:2-oxoglutarate aminotransferase (EC 2.6.1.1, 2.6.1.1, 2.6.1.9, 2.6.1.5, 2.6.1.57, 2.6.1.9), no gene assigned.
- S-Adenosyl-L-methionine + 2-Octaprenyl-6-methoxy-1,4-benzoquinone => S-Adenosyl-homocysteine + H+ + 2-Octaprenyl-3-methyl-6-methoxy-1,4-benzoquinone in the cytosol. rxn03397 (EC 2.1.1.-), no gene assigned.
- S-Adenosyl-L-methionine + Demethylphylloquinone => S-Adenosyl-homocysteine + H+ + Vitamin K1 in the cytosol. rxn04674 (EC 2.1.1.-), no gene assigned.
- S-Adenosyl-L-methionine + H+ + 2dmmq7 => S-Adenosyl-homocysteine + mql7 in the cytosol. s-adenosylmethione:2-demethylmenaquinol methyltransferase (EC 2.1.1.-), no gene assigned.
- 2-Oxoglutarate + H+ + Isochorismate => CO2 + 2-Succinyl-5-enolpyruvyl-6-hydroxy-3-cyclohexene-1-carboxylate in the cytosol. 2-succinyl-5-enolpyruvyl-6-hydroxy-3-cyclohexene-1-carboxylate (EC 2.2.1.9), no gene assigned.
- 2-Succinyl-5-enolpyruvyl-6-hydroxy-3-cyclohexene-1-carboxylate => Pyruvate + SHCHC in the cytosol. 2-succinyl-6-hydroxy-2,4-cyclohexadiene-1-carboxylate synthase (EC 4.2.99.20), no gene assigned.